# Polycyclic aromatic hydrocarbon degradation - Comamonas sp. B21-038
KEGG pathway comb00624
Organism: Comamonas sp. B21-038 (Prokaryotes > Bacteria > Betaproteobacteria > Comamonas)
Genes are placed on KEGG's reference pathway by orthology. The organism may not use every step.
Only part of this genome's gene assignments is listed here.
Class: Metabolism > Xenobiotics biodegradation and metabolism

Reactions:
- 3,4-Dihydroxybenzoate => 4-Carboxy-2-hydroxymuconate semialdehyde. 3,4-Dihydroxybenzoate + Oxygen <=> 4-Carboxy-2-hydroxymuconate semialdehyde (R01632, EC 1.13.11.8). Catalysed by protocatechuate 4,5-dioxygenase, alpha chain: ligA (MJ205_10690).
